A KEGG organism pathway
Organism: Buttiauxella agrestis (Prokaryotes > Bacteria > Enterobacteria > Buttiauxella)
Derived from the reference map by orthology, which does not show that the pathway is active here.
Only part of this genome's gene assignments is listed here.

## Interactions and regulation (reference wiring, genes placed by orthology)
* Key: -> activation, -| inhibition, => induced expression, =| repressed expression, --- binding, -+- dissociation, ..> indirect effect, -/- lost interaction, ... state change.
* Orthophosphate is linked to phoR (relation type not given)
* phoR -> phoB (phosphorylation)
* Nitrate/Nitrite is linked to BADSM9389_23440 [narX] and BADSM9389_11280 [narQ] (relation type not given)
* BADSM9389_23440 [narX] -> narL (phosphorylation)
* narL =| BADSM9389_37420 [frdA]; BADSM9389_37430 [frdB]; frdC; frdD
* narL => BADSM9389_23390 [narG]; BADSM9389_23380 [narH]; narI; BADSM9389_30600 [fdnG]/BADSM9389_30610 [fdnG]; BADSM9389_30620 [fdnH]; BADSM9389_30630 [fdnI]
* BADSM9389_11280 [narQ] -> narL (phosphorylation)
* Magnesium cation is linked to phoQ (relation type not given)
* phoQ -> BADSM9389_25180 [phoP] (phosphorylation)
* Polymyxin B is linked to phoQ (relation type not given)
* Potassium cation is linked to envZ (relation type not given)
* D-Glucose 6-phosphate is linked to BADSM9389_22420 [uhpC] (relation type not given)
* L-Fucose is linked to BADSM9389_22410 [fusK] (relation type not given)
* BADSM9389_22410 [fusK] -> BADSM9389_22400 [fusR] (phosphorylation)
* BADSM9389_22730 [rstB] -> rstA (phosphorylation)
* cpxA -> cpxR (phosphorylation)
* cpxR => degP
* D-Glucose is linked to BADSM9389_28960 [rcsC] (relation type not given)
* BADSM9389_28960 [rcsC] -> BADSM9389_28940 [rcsD] (phosphorylation)
* BADSM9389_28940 [rcsD] -> rcsA (phosphorylation)
* sdiA -> uvrY
* csrA => barA
* barA -> uvrY (phosphorylation)
* Fe3+ is linked to BADSM9389_04900 [basS] (relation type not given)
* Copper is linked to BADSM9389_07870 [cusS] (relation type not given)
* baeS -> baeR (phosphorylation)
* baeR => BADSM9389_14600 [mdtD]; acrD
* baeR =| BADSM9389_14630 [mdtA]; mdtB; mdtC
* L-Noradrenaline/L-Adrenaline -> BADSM9389_35090 [qseC]
* BADSM9389_35090 [qseC] -> BADSM9389_35080 [qseB] (phosphorylation)
* BADSM9389_35080 [qseB] => motA; flhD; flhC
* Potassium cation -> BADSM9389_29250 [kdpD]
* BADSM9389_29250 [kdpD] -> BADSM9389_29260 [kdpE] (phosphorylation)
* BADSM9389_29260 [kdpE] => kdpB
* Ubiquinone/Menaquinone/2-Demethylmenaquinone -| BADSM9389_04630 [arcB]
* BADSM9389_04630 [arcB] -> arcA (phosphorylation)
* Nitrogen is linked to BADSM9389_41490 [glnL] (relation type not given)
* Succinate/(S)-Malate/L-Aspartate is linked to BADSM9389_24120 [dctB] (relation type not given)
* L-Noradrenaline/L-Adrenaline is linked to BADSM9389_35090 [qseC] (relation type not given)
* BADSM9389_35090 [qseC] -> BADSM9389_10540 [glrK] (indirect effect)
* BADSM9389_10540 [glrK] -> glrR (phosphorylation)
* the complex of BADSM9389_08220 [cheA]/BADSM9389_17080 [cheA] + BADSM9389_17180 [tap] + cheW -> cheY; BADSM9389_08200 [cheB]/BADSM9389_17200 [cheB] (phosphorylation)
* BADSM9389_08200 [cheB]/BADSM9389_17200 [cheB] -| BADSM9389_17180 [tap] (demethylation)
* cheR/BADSM9389_08210 [cheR] -> BADSM9389_17180 [tap] (methylation)
* Citrate is linked to dpiB (relation type not given)

## Genes
* BADSM9389_09820: NAD-dependent malic enzyme [K00027; EC 1.1.1.38]
* BADSM9389_37420: fumarate reductase (quinol) flavoprotein subunit [K00244; EC 1.3.5.1]
* BADSM9389_37430: succinate dehydrogenase/fumarate reductase iron-sulfur subunit [K00245; EC 1.3.5.1]
* frdC (BADSM9389_37440): fumarate reductase subunit FrdC [K00246]
* frdD (BADSM9389_37450): fumarate reductase subunit FrdD [K00247]
* BADSM9389_23390: nitrate reductase subunit alpha [K00370; EC 1.7.5.1, 1.7.99.-]
* BADSM9389_23380: nitrate reductase subunit beta [K00371; EC 1.7.5.1, 1.7.99.-]
* narI (BADSM9389_23360): respiratory nitrate reductase subunit gamma [K00374; EC 1.7.5.1, 1.7.99.-]
* cydA (BADSM9389_12910): cytochrome bd-I ubiquinol oxidase subunit CydA [K00425; EC 7.1.1.7]
* BADSM9389_20980: cytochrome ubiquinol oxidase subunit I [K00425; EC 7.1.1.7]
* BADSM9389_12920: cytochrome d ubiquinol oxidase subunit II [K00426; EC 7.1.1.7]
* BADSM9389_20970: cytochrome d ubiquinol oxidase subunit II [K00426; EC 7.1.1.7]
* BADSM9389_08210: chemotaxis protein CheR [K00575; EC 2.1.1.80]
* cheR (BADSM9389_17190): protein-glutamate O-methyltransferase CheR [K00575; EC 2.1.1.80]
* BADSM9389_08280: acetyl-CoA C-acetyltransferase [K00626; EC 2.3.1.9]
* glnD (BADSM9389_33880): bifunctional uridylyltransferase/uridylyl-removing protein GlnD [K00990; EC 2.7.7.59]
* BADSM9389_28820: acyl-CoA thioesterase [K01051; EC 3.1.1.11]
* kdpB (BADSM9389_29230): K(+)-transporting ATPase subunit B [K01547; EC 7.2.2.6]
* BADSM9389_29920: citrate lyase subunit alpha [K01643; EC 2.8.3.10]
* citE (BADSM9389_29910): citrate (pro-3S)-lyase subunit beta [K01644; EC 4.1.3.34]
* BADSM9389_40090: UDP-N-acetylglucosamine 2-epimerase (non-hydrolyzing) [K01791; EC 5.1.3.14]
* BADSM9389_29890: [citrate (pro-3S)-lyase] ligase [K01910; EC 6.2.1.22]
* BADSM9389_41480: glutamate--ammonia ligase [K01915; EC 6.3.1.2]
* BADSM9389_01530: polysaccharide export protein Wza [K01991]
* BADSM9389_01620: polysaccharide export protein [K01991]
* BADSM9389_14730: polysaccharide export protein [K01991]
* pstS (BADSM9389_41980): phosphate ABC transporter substrate-binding protein PstS [K02040]
* dnaA (BADSM9389_00010): chromosomal replication initiator protein [K02313]
* flhC (BADSM9389_17050): flagellar transcriptional regulator FlhC [K02402]
* flhD (BADSM9389_17040): flagellar transcriptional regulator FlhD [K02403]
* BADSM9389_40080: UDP-N-acetyl-D-mannosamine dehydrogenase [K02472; EC 1.1.1.336]
* motA (BADSM9389_17060): flagellar motor stator protein MotA [K02556]
* BADSM9389_08220: hybrid sensor histidine kinase/response regulator [K03407; EC 2.7.13.3]
* BADSM9389_17080: chemotaxis protein CheA [K03407; EC 2.7.13.3]
* cheW (BADSM9389_17090): chemotaxis protein CheW [K03408]
* BADSM9389_08200: protein-glutamate methylesterase [K03412; EC 3.1.1.61, 3.5.1.44]
* BADSM9389_17200: chemotaxis response regulator protein-glutamate methylesterase [K03412; EC 3.1.1.61, 3.5.1.44]
* cheY (BADSM9389_17210): two-component system, chemotaxis family, chemotaxis protein CheY [K03413]
* csrA (BADSM9389_09470): carbon storage regulator [K03563]
* degP (BADSM9389_33920): serine endoprotease DegP [K04771; EC 3.4.21.107]
* BADSM9389_17180: HAMP domain-containing protein [K05877]
* BADSM9389_29930: citrate lyase holo-[acyl-carrier protein] synthase [K05964; EC 2.7.7.61]
* BADSM9389_29940: triphosphoribosyl-dephospho-CoA synthase [K05966; EC 2.4.2.52]
* BADSM9389_20690: hydrogenase 2 large subunit [K06281; EC 1.12.99.6]
* BADSM9389_20660: hydrogenase 2 small subunit [K06282; EC 1.12.99.6]
* BADSM9389_33070: hydroxyisourate hydrolase [K07127; EC 3.5.2.17]
* msrP (BADSM9389_04300): methionine sulfoxide reductase catalytic subunit [K07147; EC 1.8.-.-]
* BADSM9389_14070: outer membrane usher protein [K07347]
* BADSM9389_14520: fimbrial protein [K07347]
* BADSM9389_17150: fimbrial biogenesis outer membrane usher protein [K07347]
* BADSM9389_18590: fimbrial assembly protein [K07347]
* fimD (BADSM9389_18760): outer membrane usher protein FimD [K07347]
* BADSM9389_19200: fimbrial biogenesis outer membrane usher protein [K07347]
* BADSM9389_19860: fimbrial biogenesis outer membrane usher protein [K07347]
* BADSM9389_19940: fimbrial biogenesis outer membrane usher protein [K07347]
* BADSM9389_23730: fimbrial biogenesis outer membrane usher protein [K07347]
* BADSM9389_30140: fimbrial biogenesis outer membrane usher protein [K07347]
* BADSM9389_36580: fimbrial biogenesis outer membrane usher protein [K07347]
* phoR (BADSM9389_32520): two-component system sensor histidine kinase PhoR [K07636; EC 2.7.13.3]
* phoQ (BADSM9389_25190): two-component system sensor histidine kinase PhoQ [K07637; EC 2.7.13.3]
* envZ (BADSM9389_02890): two-component system sensor histidine kinase EnvZ [K07638; EC 2.7.13.3]
* BADSM9389_22730: two-component system sensor histidine kinase RstB [K07639; EC 2.7.13.3]
* cpxA (BADSM9389_40880): two-component system sensor histidine kinase CpxA [K07640; EC 2.7.13.3]
* BADSM9389_06140: two-component system sensor histidine kinase CreC [K07641; EC 2.7.13.3]
* baeS (BADSM9389_14590): two-component system sensor histidine kinase BaeS [K07642; EC 2.7.13.3]
* BADSM9389_04900: two-component system sensor histidine kinase BasS [K07643; EC 2.7.13.3]
* BADSM9389_07870: two-component sensor histidine kinase [K07644; EC 2.7.13.3]
* BADSM9389_35090: two-component system sensor histidine kinase QseC [K07645; EC 2.7.13.3]
* BADSM9389_29250: two-component system sensor histidine kinase KdbD [K07646; EC 2.7.13.3]
* BADSM9389_04630: aerobic respiration two-component sensor histidine kinase ArcB [K07648; EC 2.7.13.3]
* BADSM9389_29090: sensor histidine kinase [K07649; EC 2.7.13.3]
* phoB (BADSM9389_32530): two-component system, OmpR family, phosphate regulon response regulator PhoB [K07657]
* BADSM9389_25180: two-component system response regulator PhoP [K07660]
* rstA (BADSM9389_22720): two-component system, OmpR family, response regulator RstA [K07661]
* cpxR (BADSM9389_40870): two-component system, OmpR family, response regulator CpxR [K07662]
* baeR (BADSM9389_14580): two-component system, OmpR family, response regulator BaeR [K07664]
* BADSM9389_35080: response regulator [K07666]
* BADSM9389_29260: two-component system response regulator KdpE [K07667]
* BADSM9389_23440: nitrate/nitrite two-component system sensor histidine kinase NarX [K07673; EC 2.7.13.3]
* BADSM9389_11280: nitrate/nitrite two-component system sensor histidine kinase NarQ [K07674; EC 2.7.13.3]
* BADSM9389_28940: phosphotransferase RcsD [K07676; EC 2.7.13.3]
* BADSM9389_28960: two-component system sensor histidine kinase RcsC [K07677; EC 2.7.13.3]
* barA (BADSM9389_09000): two-component sensor histidine kinase BarA [K07678; EC 2.7.13.3]
* BADSM9389_38000: histidine kinase [K07679; EC 2.7.13.3]
* narL (BADSM9389_23450): two-component system, NarL family, nitrate/nitrite response regulator NarL [K07684]
* uvrY (BADSM9389_16440): two-component system, NarL family, invasion response regulator UvrY [K07689]
* dpiB (BADSM9389_29880): sensor histidine kinase DpiB [K07700; EC 2.7.13.3]
* BADSM9389_41490: nitrogen regulation protein NR(II) [K07708; EC 2.7.13.3]
* BADSM9389_10540: sensor histidine kinase [K07711; EC 2.7.13.3]
* glrR (BADSM9389_10560): two-component system response regulator GlrR [K07715]
* arcA (BADSM9389_06160): two-component system, OmpR family, aerobic respiration control protein ArcA [K07773]
* rcsA (BADSM9389_16140): transcriptional regulator RcsA [K07781]
* sdiA (BADSM9389_16420): transcriptional regulator SdiA [K07782]
* BADSM9389_22420: MFS transporter family glucose-6-phosphate receptor UhpC [K07783]
* BADSM9389_29810: CusA/CzcA family heavy metal efflux RND transporter [K07787]
* mdtB (BADSM9389_14620): MdtB/MuxB family multidrug efflux RND transporter permease subunit [K07788]
* mdtC (BADSM9389_14610): multidrug transporter subunit MdtC [K07789]
* BADSM9389_16800: anaerobic C4-dicarboxylate transporter [K07792]
* BADSM9389_29130: tripartite tricarboxylate transporter permease [K07793]
* BADSM9389_29120: tripartite tricarboxylate transporter TctB family protein [K07794]
* BADSM9389_29110: tripartite tricarboxylate transporter substrate binding protein [K07795]
* BADSM9389_29830: TolC family protein [K07796]
* BADSM9389_29820: efflux RND transporter periplasmic adaptor subunit [K07798]
* BADSM9389_14630: multidrug transporter subunit MdtA [K07799]
* BADSM9389_18910: UDP-4-amino-4-deoxy-L-arabinose aminotransferase [K07806; EC 2.6.1.87]
* BADSM9389_00350: MFS transporter [K08177]
* BADSM9389_30600: sulfate ABC transporter substrate-binding protein [K08348; EC 1.17.5.3]
* BADSM9389_30610: formate dehydrogenase-N subunit alpha [K08348; EC 1.17.5.3]
* BADSM9389_30620: formate dehydrogenase subunit beta [K08349]
* BADSM9389_30630: formate dehydrogenase-N subunit gamma [K08350]
* BADSM9389_28930: porin OmpC [K09475]
* BADSM9389_27160: membrane protein [K09476]
* BADSM9389_29950: anion permease [K09477]
* BADSM9389_23840: amino acid ABC transporter substrate-binding protein [K10001]
* BADSM9389_29540: amino acid ABC transporter substrate-binding protein [K10001]
* gltK (BADSM9389_29560): glutamate/aspartate ABC transporter permease GltK [K10002]
* BADSM9389_29550: amino acid ABC transporter permease [K10003]
* BADSM9389_29570: amino acid ABC transporter ATP-binding protein [K10004; EC 7.4.2.1]
* BADSM9389_24120: two-component sensor histidine kinase [K10125; EC 2.7.13.3]
* BADSM9389_03340: cAMP-activated global transcriptional regulator CRP [K10914]
* BADSM9389_00540: dicarboxylate/amino acid:cation symporter [K11103]
* BADSM9389_00890: TRAP transporter substrate-binding protein [K11688]
* BADSM9389_28130: hypothetical protein [K11688]
* BADSM9389_29580: ABC transporter substrate-binding protein [K11688]
* BADSM9389_36650: C4-dicarboxylate ABC transporter [K11688]
* BADSM9389_00900: TRAP transporter small permease [K11689]
* BADSM9389_28140: TRAP transporter small permease [K11689]
* BADSM9389_36640: TRAP transporter small permease [K11689]
* BADSM9389_00910: TRAP transporter large permease [K11690]
* BADSM9389_28150: hypothetical protein [K11690]
* BADSM9389_36630: TRAP transporter large permease [K11690]
* BADSM9389_35250: outer membrane channel protein TolC [K12340]
* BADSM9389_20340: enoyl-CoA hydratase [K13816]
* BADSM9389_24110: two-component system, LuxR family, response regulator FixJ [K14987]
* BADSM9389_01550: tyrosine-protein kinase [K16692; EC 2.7.10.3]
* BADSM9389_01640: polysaccharide biosynthesis tyrosine autokinase [K16692; EC 2.7.10.3]
* BADSM9389_14750: tyrosine-protein kinase Wzc [K16692; EC 2.7.10.3]
* msrQ (BADSM9389_04290): methionine sulfoxide reductase heme-binding subunit [K17247]
* acrD (BADSM9389_11260): aminoglycoside/multidrug transporter subunit AcrD [K18324]
* BADSM9389_14600: multidrug transporter subunit MdtD [K18326]
* BADSM9389_31000: TonB-dependent siderophore receptor [K19611]
* BADSM9389_22410: sensor histidine kinase [K20263; EC 2.7.13.3]
* BADSM9389_22400: DNA-binding response regulator [K20264]
* BADSM9389_01540: protein-tyrosine-phosphatase [K25307; EC 3.1.3.48]
* BADSM9389_01630: protein tyrosine phosphatase [K25307; EC 3.1.3.48]
* BADSM9389_14740: low molecular weight protein-tyrosine-phosphatase Wzb [K25307; EC 3.1.3.48]
* yehT (BADSM9389_13940): two-component system, LytTR family, low-concentration pyruvate response regulator [K27883]

The pathway described above: Two-component system - Buttiauxella agrestis
KEGG pathway bage02020
Class: Environmental Information Processing > Signal transduction
